L-phenylalanine biosynthesis in Capsicum baccatum

Class: Amino-acid biosynthesis. Proteins placed by automatic annotation (unreviewed entries).

Sub-pathway: L-phenylalanine from L-arogenate
Step 1 of 1: arogenate dehydratase (EC 4.2.1.91). Genes: CQW23_30290 (A0A2G2VAY6), CQW23_26902 (A0A2G2VQ62)
  L-arogenate + H(+) = L-phenylalanine + CO2 + H2O [RHEA:12536]

Sub-pathway: phenylpyruvate from prephenate
Step 1 of 1: prephenate dehydratase (EC 4.2.1.51); arogenate dehydratase (EC 4.2.1.91). Genes: CQW23_30110 (A0A2G2VBF2)
  prephenate + H(+) = 3-phenylpyruvate + CO2 + H2O [RHEA:21648]
  L-arogenate + H(+) = L-phenylalanine + CO2 + H2O [RHEA:12536]
